A KEGG organism pathway
Organism: Leptotrichia alba (Prokaryotes > Bacteria > Fusobacteriota > Leptotrichia)
The steps and any description are KEGG's general ones. This genome's genes are matched to them by orthology.
Only part of this genome's gene assignments is listed here.

## Interactions and regulation (reference wiring, genes placed by orthology)
  Orthophosphoric monoester is linked to the complex of phnC + AB8B28_11495 [phnD] (relation type not given).
  Lipopolysaccharide is linked to lptB (relation type not given).
  Oligopeptide is linked to AB8B28_11820 [oppA] (relation type not given).
  Nickel(2+) is linked to nikA (relation type not given).
  Zinc cation is linked to AB8B28_06660 [znuA] (relation type not given).
  Biotin is linked to AB8B28_02590 [ecfT] (relation type not given).

## Genes
  phnC (AB8B28_01080): phosphonate transport system ATP-binding protein [K02041; EC 7.3.2.2]
  AB8B28_11495: phosphate/phosphite/phosphonate ABC transporter substrate-binding protein [K02044]
  lptB (AB8B28_02660): lipopolysaccharide export system ATP-binding protein [K06861; EC 7.5.2.5]
  AB8B28_06660: metal ABC transporter substrate-binding protein [K09815]
  AB8B28_11820: ABC transporter substrate-binding protein [K15580]
  nikA (AB8B28_00290): nickel transport system substrate-binding protein [K15584]
  AB8B28_02590: energy-coupling factor transporter transmembrane component T [K16785]

Name of this pathway: ABC transporters - Leptotrichia alba
KEGG pathway lala02010
Class: Environmental Information Processing > Membrane transport
